Myo-inositol biosynthesis in Rhinopithecus bieti

Class: Polyol metabolism. Proteins placed by automatic annotation (unreviewed entries).

Sub-pathway: myo-inositol from D-glucose 6-phosphate
Step 1 of 2: inositol-3-phosphate synthase (EC 5.5.1.4). Genes: ENSRBIG00000044096.1 (A0A2K6N0J1)
  D-glucose 6-phosphate = 1D-myo-inositol 3-phosphate [RHEA:10716]
Step 2 of 2: inositol-phosphate phosphatase (EC 3.1.3.25). Genes: ENSRBIG00000037940.1 (A0A2K6LX48)
  a myo-inositol phosphate + H2O = myo-inositol + phosphate [RHEA:24056]
Step 2 of 2: inositol-phosphate phosphatase (EC 3.1.3.25). Genes: ENSRBIG00000038815.1 (A0A2K6M256)
  a myo-inositol phosphate + H2O = myo-inositol + phosphate [RHEA:24056]
  glycerol 2-phosphate + H2O = glycerol + phosphate [RHEA:13105]
  alpha-D-glucose 1-phosphate + H2O = D-glucose + phosphate [RHEA:19933]
  1D-myo-inositol 3-phosphate + H2O = myo-inositol + phosphate [RHEA:30739]
  adenosine 2'-phosphate + H2O = adenosine + phosphate [RHEA:37343]
  1D-myo-inositol 6-phosphate + H2O = myo-inositol + phosphate [RHEA:44160]
  1D-myo-inositol 2-phosphate + H2O = myo-inositol + phosphate [RHEA:44152]
  1D-myo-inositol 4-phosphate + H2O = myo-inositol + phosphate [RHEA:30735]
  1D-myo-inositol 1-phosphate + H2O = myo-inositol + phosphate [RHEA:27670]
  1D-myo-inositol 5-phosphate + H2O = myo-inositol + phosphate [RHEA:44156]
Step 2 of 2: inositol-phosphate phosphatase (EC 3.1.3.25); D-galactose 1-phosphate phosphatase (EC 3.1.3.94). Genes: ENSRBIG00000007083.1 (A0A2K6JQZ0)
  a myo-inositol phosphate + H2O = myo-inositol + phosphate [RHEA:24056]
  1D-myo-inositol 4-phosphate + H2O = myo-inositol + phosphate [RHEA:30735]
  1D-myo-inositol 1-phosphate + H2O = myo-inositol + phosphate [RHEA:27670]
  alpha-D-glucose 1-phosphate + H2O = D-glucose + phosphate [RHEA:19933]
  1D-myo-inositol 2-phosphate + H2O = myo-inositol + phosphate [RHEA:44152]
  alpha-D-galactose 1-phosphate + H2O = D-galactose + phosphate [RHEA:29315]
  1D-myo-inositol 6-phosphate + H2O = myo-inositol + phosphate [RHEA:44160]
  glycerol 2-phosphate + H2O = glycerol + phosphate [RHEA:13105]
  adenosine 2'-phosphate + H2O = adenosine + phosphate [RHEA:37343]
  1D-myo-inositol 3-phosphate + H2O = myo-inositol + phosphate [RHEA:30739]
  1D-myo-inositol 5-phosphate + H2O = myo-inositol + phosphate [RHEA:44156]
  scyllo-inositol 1-phosphate + H2O = scyllo-inositol + phosphate [RHEA:82131]
  D-glucose 6-phosphate + H2O = D-glucose + phosphate [RHEA:16689]
  beta-D-fructose 1-phosphate + H2O = D-fructose + phosphate [RHEA:35603]
Step 2 of 2: inositol-phosphate phosphatase (EC 3.1.3.25); D-galactose 1-phosphate phosphatase (EC 3.1.3.94). Genes: ENSRBIG00000007083.1 (A0AAJ7GPP5)
  a myo-inositol phosphate + H2O = myo-inositol + phosphate [RHEA:24056]
  adenosine 2'-phosphate + H2O = adenosine + phosphate [RHEA:37343]
  glycerol 2-phosphate + H2O = glycerol + phosphate [RHEA:13105]
  1D-myo-inositol 6-phosphate + H2O = myo-inositol + phosphate [RHEA:44160]
  alpha-D-glucose 1-phosphate + H2O = D-glucose + phosphate [RHEA:19933]
  1D-myo-inositol 2-phosphate + H2O = myo-inositol + phosphate [RHEA:44152]
  1D-myo-inositol 4-phosphate + H2O = myo-inositol + phosphate [RHEA:30735]
  1D-myo-inositol 3-phosphate + H2O = myo-inositol + phosphate [RHEA:30739]
  1D-myo-inositol 5-phosphate + H2O = myo-inositol + phosphate [RHEA:44156]
  alpha-D-galactose 1-phosphate + H2O = D-galactose + phosphate [RHEA:29315]
  1D-myo-inositol 1-phosphate + H2O = myo-inositol + phosphate [RHEA:27670]
  beta-D-fructose 1-phosphate + H2O = D-fructose + phosphate [RHEA:35603]
  D-glucose 6-phosphate + H2O = D-glucose + phosphate [RHEA:16689]
  scyllo-inositol 1-phosphate + H2O = scyllo-inositol + phosphate [RHEA:82131]

Not placed at a step:
Other members. Genes: ENSRBIG00000007083.1 (A0A2K6JQU9)
